Pentose phosphate pathway in Lachancea dasiensis

Class: Carbohydrate degradation. Proteins placed by automatic annotation (unreviewed entries).

Sub-pathway: D-ribose 5-phosphate from D-ribulose 5-phosphate (non-oxidative stage)
Step 1 of 1: ribose-5-phosphate isomerase (EC 5.3.1.6). Genes: LADA_0E08790G (A0A1G4JDE8)
  aldehydo-D-ribose 5-phosphate = D-ribulose 5-phosphate [RHEA:14657]

Sub-pathway: D-glyceraldehyde 3-phosphate and beta-D-fructose 6-phosphate from D-ribose 5-phosphate and D-xylulose 5-phosphate (non-oxidative stage)
Step 2 of 3: transaldolase (EC 2.2.1.2). Genes: LADA_0C10484G (A0A1G4J1Q0)
  D-sedoheptulose 7-phosphate + D-glyceraldehyde 3-phosphate = D-erythrose 4-phosphate + beta-D-fructose 6-phosphate [RHEA:17053]

Sub-pathway: D-ribulose 5-phosphate from D-glucose 6-phosphate (oxidative stage)
Step 1 of 3: glucose-6-phosphate dehydrogenase (NADP(+)) (EC 1.1.1.49); glucose-6-phosphate dehydrogenase [NAD(P)(+)] (EC 1.1.1.363). Genes: LADA_0B00408G (A0A1G4IS09)
  D-glucose 6-phosphate + NADP(+) = 6-phospho-D-glucono-1,5-lactone + NADPH + H(+) [RHEA:15841]
Step 3 of 3: phosphogluconate dehydrogenase (NADP(+)-dependent, decarboxylating) (EC 1.1.1.44). Genes: LADA_0B02058G (A0A1G4IS28)
  6-phospho-D-gluconate + NADP(+) = D-ribulose 5-phosphate + CO2 + NADPH [RHEA:10116]

Sub-pathway: D-xylulose 5-phosphate from D-ribulose 5-phosphate (non-oxidative stage)
Step 1 of 1: ribulose-phosphate 3-epimerase (EC 5.1.3.1). Genes: LADA_0E05710G (A0A1G4JCU4)
  D-ribulose 5-phosphate = D-xylulose 5-phosphate [RHEA:13677]
